FAD biosynthesis in Actinobacillus delphinicola

Class: Cofactor biosynthesis. Proteins placed by automatic annotation (unreviewed entries).

Sub-pathway: FAD from FMN
Step 1 of 1: FAD synthase (EC 2.7.7.2); riboflavin kinase (EC 2.7.1.26). Genes: ribF (NCTC12871_01451, A0A448TVK7)
  FMN + ATP + H(+) = FAD + diphosphate [RHEA:17237]
  riboflavin + ATP = FMN + ADP + H(+) [RHEA:14357]
